# Galactose metabolism - Vollenhovia emeryi
KEGG pathway vem00052
Organism: Vollenhovia emeryi (Eukaryotes > Animals > Insects > Hymenoptera)
Derived from the reference map by orthology, which does not show that the pathway is active here.
Class: Metabolism > Carbohydrate metabolism

## Galactose degradation, Leloir pathway, galactose => alpha-D-glucose-1P (module M00632, complete in this genome)
1) D-Galactose <=> alpha-D-Galactose (R10619, EC 5.1.3.3). Catalysed by aldose 1-epimerase: 105562609, 105563131, 105567534.
2) alpha-D-Galactose => alpha-D-Galactose 1-phosphate. ATP + alpha-D-Galactose <=> ADP + alpha-D-Galactose 1-phosphate (R01092, EC 2.7.1.6). Catalysed by galactokinase: 105565143.
3) alpha-D-Galactose 1-phosphate + UDP-glucose <=> UDP-alpha-D-galactose + D-Glucose 1-phosphate. UDP-glucose + alpha-D-Galactose 1-phosphate <=> D-Glucose 1-phosphate + UDP-alpha-D-galactose (R00955, EC 2.7.7.12). Catalysed by UDPglucose--hexose-1-phosphate uridylyltransferase: Galt (105561534).
4) UDP-alpha-D-galactose <=> UDP-glucose. Reaction R00291. No gene is listed for this step.

## Further reactions
  D-Galactose <=> Galactitol. D-Galactose + NADH + H+ <=> Galactitol + NAD+ (R01093, EC 1.1.1.21). Catalysed by aldehyde reductase: 105564164.
  D-Tagatose 6-phosphate <=> D-Tagatose 1,6-bisphosphate. D-Tagatose 6-phosphate + ATP <=> D-Tagatose 1,6-bisphosphate + ADP (R03236, EC 2.7.1.11). Catalysed by 6-phosphofructokinase 1: Pfk (105562891).
  D-Tagatose 6-phosphate <=> D-Tagatose 1,6-bisphosphate. CTP + D-Tagatose 6-phosphate <=> CDP + D-Tagatose 1,6-bisphosphate (R03237, EC 2.7.1.11). Catalysed by 6-phosphofructokinase 1: Pfk.
  D-Tagatose 6-phosphate <=> D-Tagatose 1,6-bisphosphate. UTP + D-Tagatose 6-phosphate <=> UDP + D-Tagatose 1,6-bisphosphate (R03238, EC 2.7.1.11). Catalysed by 6-phosphofructokinase 1: Pfk.
  D-Tagatose 6-phosphate <=> D-Tagatose 1,6-bisphosphate. ITP + D-Tagatose 6-phosphate <=> IDP + D-Tagatose 1,6-bisphosphate (R03239, EC 2.7.1.11). Catalysed by 6-phosphofructokinase 1: Pfk.
  D-Galactose <=> Galactitol. D-Galactose + NADPH + H+ <=> Galactitol + NADP+ (R01095, EC 1.1.1.21). Catalysed by aldehyde reductase: 105564164.
  Lactose => alpha-D-Glucose + D-Galactose. Lactose + H2O <=> alpha-D-Glucose + D-Galactose (R01678, EC 3.2.1.23). Catalysed by beta-galactosidase: 105563174.
  alpha-D-Glucose <=> alpha-D-Glucose 6-phosphate. ATP + alpha-D-Glucose <=> ADP + alpha-D-Glucose 6-phosphate (R01786, EC 2.7.1.1). Catalysed by hexokinase: Hex-A (105564171), 105568158.
  Sucrose => D-Glucose + D-Fructose. Sucrose + H2O <=> D-Fructose + D-Glucose (R00801, EC 3.2.1.20). Catalysed by alpha-glucosidase: Hbg3 (105561930); lysosomal alpha-glucosidase: 105569993.
  D-Glucose 1-phosphate <=> UDP-glucose. UTP + D-Glucose 1-phosphate <=> Diphosphate + UDP-glucose (R00289, EC 2.7.7.9). Catalysed by UTP--glucose-1-phosphate uridylyltransferase: UGP (105564815).
  D-Glucose 1-phosphate <=> alpha-D-Glucose 6-phosphate (R00959, EC 5.4.2.2). Catalysed by phosphoglucomutase: Pgm1 (105560422); phosphoglucomutase / phosphopentomutase: Pgm2a (105563953).

## Modules complete in this genome
  Galactose degradation, Leloir pathway, galactose => alpha-D-glucose-1P (M00632)
  UDP-Gal biosynthesis, Gal => UDP-Gal (M00554)
